Organism: Calamus simplicifolius
Source: MapMan bin assignment (PLAZA 5.0)

Genes assigned to this bin (1):
- CALSI_Maker00017647

MapMan bin: Protein homeostasis > ubiquitin-proteasome system > 26S proteasome > 20S core particle > alpha-type components > component alpha type-6
Identifier: 19.2.5.1.1.6
Parent bin: Protein homeostasis > ubiquitin-proteasome system > 26S proteasome > 20S core particle > alpha-type components
